Lipoprotein biosynthesis (N-acyl transfer) in Flavobacterium profundi

Class: Protein modification. Proteins placed by automatic annotation (unreviewed entries).

Member: apolipoprotein N-acyltransferase (EC 2.3.1.269). Genes: lnt (GOQ30_12855, A0A6I4IT70)
  N-terminal S-1,2-diacyl-sn-glyceryl-L-cysteinyl-[lipoprotein] + a glycerophospholipid = N-acyl-S-1,2-diacyl-sn-glyceryl-L-cysteinyl-[lipoprotein] + a 2-acyl-sn-glycero-3-phospholipid + H(+) [RHEA:48228]
